Organism: Homo sapiens

Predicted complexes listed under this subunit:
1. KCNC4, [this subunit] [hu.MAP3]
2. ENTREP1, [this subunit] [hu.MAP3]
3. ENTREP3, [this subunit] [hu.MAP3]
4. KCNC1, KCNC4, [this subunit] [hu.MAP3]
5. ENTREP1, KCNG1, [this subunit] [hu.MAP3]
6. ENTREP3, ENTREP1, [this subunit] [hu.MAP3]
7. ENTREP3, BTN2A2, WRNIP1, [this subunit] [hu.MAP3]
8. ENTREP3, ENTREP1, BTN2A2, [this subunit] [hu.MAP3]
9. SLC17A2, ABCD4, KCNT2, ABCB9, ANO10, [this subunit] [hu.MAP3]

Subunit: RHBDD3